EMBL GEMs Marinifilum fragile JCM 15579: Purine metabolism
Organism: Marinifilum fragile JCM 15579
4 reactions and 2 genes.
The model file names no subsystems; reactions are grouped by the subsystem or pathway that their identifiers have in BiGG, VMH, KEGG or MetaCyc, so a group may be only a fragment of its pathway.

1. AICART2, EC 6.3.4.23
   5-Amino-1-(5-Phospho-D-ribosyl)imidazole-4-carboxamide + ATP + Formate -> ADP + 5-Formamido-1-(5-phospho-D-ribosyl)imidazole-4-carboxamide + Phosphate  (cytosol)

2. Allantoin transport in via proton symport
   Allantoin [extracellular space] + H+ [extracellular space] <-> Allantoin [cytosol] + H+ [cytosol]

3. Deoxyadenosine kinase, EC 2.7.1.76
   ATP + Deoxyadenosine -> ADP + DAMP + H+  (cytosol)
   Genes: WP_054715594.1

4. Deoxyguanosine kinase, EC 2.7.1.113, 2.7.1.145, 2.7.1.74
   ATP + Deoxyguanosine -> ADP + DGMP + H+  (cytosol)
   Genes: WP_054722915.1